# Predicted complex RTTN-VSIR
Organism: Homo sapiens
Complex Portal accession: CPX-21754

Components:
1. RTTN (Rotatin, UniProt Q86VV8)
2. VSIR (V-type immunoglobulin domain-containing suppressor of T-cell activation, UniProt Q9H7M9)

hu.MAP: huMAP3_12470.1
Evidence: machine learning method evidence used in automatic assertion (ECO:0008004)